Bile acid metabolism in Bifidobacterium adolescentis ERR2221193
Subsystem of AGORA2 Bifidobacterium adolescentis ERR2221193, a genome-scale metabolic model of Bifidobacterium adolescentis ERR2221193, version 2.01. It holds 8 reactions.

1. Glycochenodeoxycholate hydrolysis by bile salt hydrolase (EC 3.5.1.24)
   glycochenodeoxycholate + H2O => chenodeoxycholate + Glycine + H+  (extracellular space)

2. Glycocholate hydrolysis by bile salt hydrolase (EC 3.5.1.24)
   glycocholate + H2O => Cholate + Glycine + H+  (extracellular space)

3. Glycodeoxycholate hydrolysis by bile salt hydrolase (EC 3.5.1.24)
   Glycodeoxycholic Acid + H2O => deoxycholic acid + Glycine + H+  (extracellular space)

4. Glycolithocholate hydrolysis by bile salt hydrolase (EC 3.5.1.24)
   glycolithocholate + H2O => lithocholate + Glycine  (extracellular space)

5. Taurochenodeoxycholate hydrolysis by bile salt hydrolase (EC 3.5.1.24, EC 3.5.1.74)
   H2O + taurochenodeoxycholate => chenodeoxycholate + H+ + Taurine  (extracellular space)

6. Taurocholate hydrolysis by bile salt hydrolase (EC 3.5.1.24)
   H2O + taurocholate => Cholate + H+ + Taurine  (extracellular space)

7. Taurodeoxycholate hydrolysis by bile salt hydrolase (EC 3.5.1.24)
   H2O + Taurodeoxycholic acid => deoxycholic acid + Taurine  (extracellular space)

8. Taurolithocholate hydrolysis by bile salt hydrolase (EC 3.5.1.24)
   taurolithocholate + H2O => lithocholate + Taurine  (extracellular space)